Organism: Cucumis sativus
Source: MapMan bin assignment (MapMan store resource 536)

Genes assigned to this bin (2):
- csav3_3g011790
- csav3_6g053200

MapMan bin: Cytoskeleton organisation > microfilament network > actin polymerisation > Arp2/3 actin polymerization initiation complex > component ArpC2
Identifier: 20.2.2.1.4
Parent bin: Cytoskeleton organisation > microfilament network > actin polymerisation > Arp2/3 actin polymerization initiation complex
